Neuroactive ligand-receptor interaction - Scyliorhinus canicula (smaller spotted catshark)
KEGG pathway scau04080
Organism: Scyliorhinus canicula (smaller spotted catshark) (Eukaryotes > Animals > other Vertebrates > Cartilaginous fishes)
Derived from the reference map by orthology, which does not show that the pathway is active here.
Class: Environmental Information Processing > Signaling molecules and interaction

## Interactions and regulation (reference wiring, genes placed by orthology)
* Acetylcholine activates chrm3b group (chrm3b, chrm4a, chrm5a, 119958984 [CHRM1], 119976160 [CHRM2], 119976202 [CHRM2]).
* L-Adrenaline/L-Noradrenaline activates adra1aa group (adra1aa, adra1d, adra2a, adra2b, adra2c, adrb1, 119965125 [ADRA1B], 119965070 [ADRA2C], 119957291 [ADRB1], 119965161 [ADRB2]).
* Dopamine activates drd2a group (drd2a, drd3, drd5a, drd6b, 119965148 [DRD1], 119974508 [DRD2]).
* pomca activates mc4r/mc1r/119969454 [MC3R].
* f2 group (f2, plg, 119974271 [PRSS1_2_3], 119974737 [PRSS1_2_3], 119974840 [PRSS1_2_3], 119974868 [PRSS1_2_3], 119974905 [PRSS1_2_3], 119974959 [PRSS1_2_3], 119979336 [PRSS1_2_3], 119979337 [PRSS1_2_3], 119969583 [PLG]) activates 119970613 [F2R].
* uts2a activates uts2r5.
* 119963891 [AVP] activates avpr1aa.
* Anandamide/2-Arachidonoylglycerol activates cnr1/cnr2.
* uts1/119972580 [CRH]/119966828 [UCN] activates crhr2.
* lypd6 activates chrna1 group (chrna1, chrna2b, chrna6, chrna8, chrna9a, chrnb5a, chrnd, chrne, 119956785 [CHRNA3], 119969752 [CHRNA4], 119958671 [CHRNB2], 119970143 [CHRNB3], 119956913 [CHRNB4]).
* N-Acetylaspartylglutamate activates grin2aa group (grin2aa, grin2cb, grin3a, grin3bb, 119955564 [GRIN1]).
* 4-Aminobutanoate activates gabrd group (gabrd, gabrg1, gabrg3, 119952085 [GABRE], 119965350 [GABRG], 119967181 [GABRR], 119969029 [GABRR], 119952305 [GABRQ]).
* Acetylcholine activates chrna1 group.
* Serotonin activates htr1aa group (htr1aa, htr1d, htr1fa, htr1e, htr1b, htr5ab, htr6, htr7, 119978993 [HTR1], 119969268 [HTR2], 119962319 [HTR5], 119963855 [HTR7]).
* Histamine activates hrh1.
* mlnl activates 119969115 [MLNR].
* prlh activates prlh2r group (prlh2r, 119950851 [PRLHR], 119957443 [PRLHR], si:dkey-202l22.3).
* gnrh3/gnrh2/119957481 [GNRH] activates 119969889 [GNRHR] group (119969889 [GNRHR], 119970197 [GNRHR], 119974858 [GNRHR], 119975064 [GNRHR]).
* gcgb activates 119953487 [GCGR].
* gcgb activates glp2r.
* ATP/UTP/ADP activates p2rx2/119968052 [P2RX3]/119961814 [P2RX4].
* L-Glutamate activates gria1a group (gria1a, gria2b, grid2, grin2aa, grin2cb, grin3a, grin3bb, 119952339 [GRIA3], 119977194 [GRIA4], 119969118 [GRIK1], 119967138 [GRIK2], 119968589 [GRIK3], 119954044 [GRIK4], 119974300 [GRIK5], 119965205 [GRID2], 119955564 [GRIN1]).
* L-Aspartate activates gria1a group.
* L-Cysteate activates gria1a group.
* L-Homocysteic acid activates gria1a group.
* apela activates 119966883 [APLNR].
* agt activates agtr1a/119952475 [AGTR2].
* npy activates npy8br group (npy8br, 119963178 [NPY1R], 119950920 [NPY4R], 119963177 [NPY5R], 119965270 [NPY6R]).
* npb/119956418 [NPB] activates npbwr2b/119972515 [NPBWR1].
* cga activates 119973089 [FSHR].
* cga activates 119964708 [LHCGR].
* cga/119955066 [TSHB] activates tshr.
* gpha2/gphb5 activates tshr.
* Melatonin activates mtnr1ab group (mtnr1ab, mtnr1al, 119952394 [MTNR1A], 119977474 [MTNR1B]).
* 1-Acyl-sn-glycerol 3-phosphate activates lpar1 group (lpar1, lpar3, 119952285 [LPAR4], 119974329 [LPAR1]).
* pth2 activates pth1r/119954285 [PTH1R]/119961152 [PTHR2].
* adcyap1a/119968675 [ADCYAP] activates adcyap1r1a.
* Glycine activates glra1/glra3/119969204 [GLRA2].
* beta-Alanine activates glra1/glra3/119969204 [GLRA2].
* Taurine activates glra1/glra3/119969204 [GLRA2].
* N-Arachidonyldopamine activates 119975139 [TRPV1].
* nmba activates nmbr/119969210 [GRPR].
* 119973444 [KNG]/119976169 [KNG]/119976170 [KNG] activates 119962495 [BDKRB2].
* 119957047 [C3]/119957048 [C3]/119957049 [C3] activates 119955389 [C3AR1].
* Bombesin activates nmbr/119969210 [GRPR].
* pomca/pdyn activates oprm1 group (oprm1, oprl1, 119966861 [OPRD1], 119972516 [OPRK1]).
* Morphine activates oprm1 group.
* Endomorphin-1/Endomorphin-2 activates oprm1 group.
* Prostaglandin E2 activates ptger3 group (ptger3, ptger4c, 119954034 [PTGER2], 119970789 [PTGER4]).
* Sphingosine 1-phosphate/Sphinganine 1-phosphate activates s1pr1/s1pr4/119957191 [S1PR5].
* N-Oleoyldopamine activates 119975139 [TRPV1].
* Anandamide activates 119975139 [TRPV1].
* Palmitoylethanolamide activates 119975139 [TRPV1].
* c5 activates 119955391 [C5AR1].
* ccka activates cckar.
* hcrt activates hcrtr2/119956914 [HCRTR2].
* Prostaglandin F2alpha activates 119964357 [PTGFR].
* Prostaglandin I2 activates ptgir/119954023 [PTGIR].
* Thromboxane A2 activates tbxa2r.
* L-Glutamate/L-Aspartate/L-Cysteate activates grm3 group (grm3, grm5b, 119973182 [GRM2], 119978492 [GRM4], 119955806 [GRM6], 119973148 [GRM7], 119954973 [GRM8]).
* 119954550 [GH] activates ghra.
* Cortisol activates nr3c1.
* Triiodothyronine/Thyroxine activates 119966114 [THRB].
* edn1 activates ednraa.
* Adenosine activates adora2aa group (adora2aa, 119954812 [ADORA2A], 119974268 [ADORA2A], 119974365 [ADORA2B], 119955092 [ADORA3]).
* ATP/UTP/ADP activates p2ry1 group (p2ry1, p2ry11, 119951645 [P2RY2], 119952082 [P2RY4], 119952285 [LPAR4], 119975768 [P2RY13]).
* 4-Aminobutanoate activates gabbr2/gpr156/119975452 [GABBR].
* 119973678 [LEP] activates lepr.
* Progesterone activates pgrmc1/pgrmc2.
* Progesterone activates the complex of pgrmc1/pgrmc2 + tmem97.

## Genes
* 119974271: LOW QUALITY PROTEIN: cationic trypsin-3-like [K01312; EC 3.4.21.4]
* 119974737: trypsin-3-like [K01312; EC 3.4.21.4]
* 119974840: trypsin-like [K01312; EC 3.4.21.4]
* 119974868: anionic trypsin-1-like [K01312; EC 3.4.21.4]
* 119974905: trypsin-like [K01312; EC 3.4.21.4]
* 119974959: anionic trypsin-1-like [K01312; EC 3.4.21.4]
* 119979336: trypsin [K01312; EC 3.4.21.4]
* 119979337: trypsin-3 [K01312; EC 3.4.21.4]
* f2 (119971616): (RefSeq) prothrombin [K01313; EC 3.4.21.5]
* plg (119969570): (RefSeq) plasminogen [K01315; EC 3.4.21.7]
* 119969583: plasminogen-like isoform X1 [K01315; EC 3.4.21.7]
* 119973444: uncharacterized protein LOC119973444 [K03898]
* 119976169: kininogen-1-like [K03898]
* 119976170: kininogen-1-like [K03898]
* 119970613: proteinase-activated receptor 1-like isoform X1 [K03914]
* 119962495: bradykinin receptor B2 [K03916]
* 119957047: complement C3-like [K03990]
* 119957048: complement C3-like [K03990]
* 119957049: complement C3-like [K03990]
* c5 (119955595): complement component 5 [K03994]
* 119955389: C3a anaphylatoxin chemotactic receptor [K04009]
* 119955391: C5a anaphylatoxin chemotactic receptor 1 [K04010]
* 119958984: muscarinic acetylcholine receptor M1 [K04129]
* 119976160: muscarinic acetylcholine receptor M2-like [K04130]
* 119976202: muscarinic acetylcholine receptor M2-like [K04130]
* chrm3b (119974893): muscarinic acetylcholine receptor M3 [K04131]
* chrm4a (119971628): muscarinic acetylcholine receptor M4 [K04132]
* chrm5a (119957650): muscarinic acetylcholine receptor M5 [K04133]
* adra1aa (119957508): adrenergic receptor alpha-1A [K04135]
* 119965125: adrenergic receptor alpha-1B [K04136]
* adra1d (119963882): adrenergic receptor alpha-1D [K04137]
* adra2a (119950685): adrenergic receptor alpha-2A [K04138]
* adra2b (119957407): adrenergic receptor alpha-2A [K04138]
* 119965070: adrenergic receptor alpha-2C [K04140]
* adra2c (119970735): adrenergic receptor alpha-2C [K04140]
* 119957291: adrenergic receptor beta-1 [K04141]
* adrb1 (119979588): adrenergic receptor beta-1 [K04141]
* 119965161: adrenergic receptor beta-2 [K04142]
* 119965148: dopamine receptor D1 [K04144]
* drd2a (119954268): dopamine receptor D2 [K04145]
* 119974508: dopamine receptor D2 [K04145]
* drd3 (119968622): dopamine receptor D3 [K04146]
* hrh1 (119973960): histamine receptor H1 [K04149]
* htr1aa (119962846): 5-hydroxytryptamine receptor 1 [K04153]
* htr1d (119965879): 5-hydroxytryptamine receptor 1 [K04153]
* htr1fa (119968843): 5-hydroxytryptamine receptor 1 [K04153]
* htr1e (119969229): 5-hydroxytryptamine receptor 1 [K04153]
* htr1b (119969337): 5-hydroxytryptamine receptor 1 [K04153]
* 119978993: 5-hydroxytryptamine receptor 1 [K04153]
* 119969268: 5-hydroxytryptamine receptor 2A-like [K04157]
* 119962319: 5-hydroxytryptamine receptor 5 [K04161]
* htr5ab (119966540): 5-hydroxytryptamine receptor 5 [K04161]
* htr6 (119951044): 5-hydroxytryptamine receptor 6 [K04162]
* htr7 (119950940): 5-hydroxytryptamine receptor 7 [K04163]
* 119963855: 5-hydroxytryptamine receptor 7-like [K04163]
* agtr1a (119976261): angiotensin II receptor type 1 [K04166]
* 119952475: angiotensin II receptor type 2 [K04167]
* nmbr (119976220): neuromedin B receptor [K04168]
* 119969210: gastrin-releasing peptide receptor [K04169]
* 119966883: apelin receptor B-like [K04174]
* cckar (119963004): cholecystokinin A receptor [K04194]
* ednraa (119963203): endothelin receptor type A [K04197]
* 119969454: melanocortin 3 receptor [K04201]
* mc4r (119965595): melanocortin 4 receptor [K04202]
* mc1r (119971223): melanocortin 4 receptor [K04202]
* npy8br (119957458): neuropeptide Y receptor type 1 [K04204]
* 119963178: neuropeptide Y receptor type 1 [K04204]
* 119950920: neuropeptide Y receptor type 4 [K04206]
* 119963177: neuropeptide Y receptor type 5 [K04207]
* 119965270: neuropeptide Y receptor type 6 [K04208]
* ntsr1 (119969621): neurotensin receptor 1 [K04211]
* 119966861: delta-type opioid receptor [K04213]
* 119972516: kappa-type opioid receptor [K04214]
* oprm1 (119976502): mu-type opioid receptor [K04215]
* oprl1 (119969579): nociceptin receptor [K04216]
* 119957442: tachykinin receptor 1 [K04222]
* avpr1aa (119955166): arginine vasopressin receptor 1A [K04226]
* 119973765: oxytocin receptor [K04229]
* 119956914: hypocretin (orexin) receptor 2 [K04239]
* hcrtr2 (119967951): hypocretin (orexin) receptor 2 [K04239]
* uts2r5 (119978808): urotensin-2 receptor [K04241]
* 119973089: follicle stimulating hormone receptor [K04247]
* 119964708: lutropin-choriogonadotropic hormone receptor [K04248]
* tshr (119962500): thyrotropin receptor [K04249]
* 119954034: prostaglandin E receptor 2 [K04259]
* ptger3 (119964645): prostaglandin E receptor 3 [K04260]
* ptger4c (119964470): prostaglandin E receptor 4 [K04261]
* 119970789: prostaglandin E receptor 4 [K04261]
* 119964357: prostaglandin F receptor [K04262]
* 119954023: prostacyclin receptor [K04263]
* ptgir (119957982): prostacyclin receptor [K04263]
* tbxa2r (119953552): thromboxane A2 receptor [K04264]
* 119954812: adenosine receptor A2a [K04266]
* adora2aa (119964475): adenosine receptor A2a [K04266]
* 119974268: adenosine receptor A2a [K04266]
* 119974365: adenosine receptor A2b [K04267]
* 119955092: adenosine receptor A3 [K04268]
* 119951645: somatostatin receptor type 5-like [K04269]
* p2ry1 (119975919): P2Y purinoceptor 1 [K04270]
* 119952082: P2Y purinoceptor 4 [K04271]
* 119952285: lysophosphatidic acid receptor 4 [K04275]
* cnr1 (119967172): cannabinoid receptor 1 [K04277]
* cnr2 (119967774): cannabinoid receptor 1 [K04277]
* 119969889: gonadotropin-releasing hormone receptor-like [K04280]
* 119970197: gonadotropin-releasing hormone II receptor-like [K04280]
* 119974858: gonadotropin-releasing hormone II receptor-like [K04280]
* 119975064: gonadotropin-releasing hormone II receptor-like [K04280]
* ghsra (119976108): growth hormone secretagogue receptor [K04284]
* 119952394: melatonin receptor type 1A [K04285]
* mtnr1ab (119962866): melatonin receptor type 1A [K04285]
* mtnr1al (119964275): melatonin receptor type 1A [K04285]
* 119977474: melatonin receptor type 1B [K04286]
* s1pr1 (119964775): sphingosine 1-phosphate receptor 1 [K04288]
* lpar1 (119970112): lysophosphatidic acid receptor 1 [K04289]
* 119974329: lysophosphatidic acid receptor 1 [K04289]
* s1pr4 (119953329): sphingosine 1-phosphate receptor 4 [K04293]
* lpar3 (119964327): lysophosphatidic acid receptor 3 [K04294]
* 119957191: sphingosine 1-phosphate receptor 5 [K04295]
* rxfp1 (119963325): relaxin family peptide receptor 1 [K04306]
* 119950851: prolactin releasing hormone receptor [K04314]
* 119957443: prolactin releasing hormone receptor [K04314]
* si:dkey-202l22.3 (119957928): prolactin releasing hormone receptor [K04314]
* prlh2r (119962264): prolactin releasing hormone receptor [K04314]
* crhr2 (119972322): corticotropin releasing hormone receptor 2 [K04579]
* glp2r (119953325): glucagon-like peptide 2 receptor [K04582]
* 119953487: glucagon receptor [K04583]
* 119965705: growth hormone releasing hormone receptor [K04584]
* 119954285: parathyroid hormone receptor 1 [K04585]
* pth1r (119972348): parathyroid hormone receptor 1 [K04585]
* 119961152: parathyroid hormone receptor 2 [K04586]
* adcyap1r1a (119966593): pituitary adenylate cyclase-activating polypeptide type I receptor [K04587]
* 119962039: secretin receptor [K04588]
* 119954548: vasoactive intestinal peptide receptor 1 [K04589]
* ghrhra (119965704): vasoactive intestinal peptide receptor 1 [K04589]
* vipr1b (119966590): vasoactive intestinal peptide receptor 1 [K04589]
* grm5b (119977355): metabotropic glutamate receptor 5 [K04604]
* 119973182: metabotropic glutamate receptor 2 [K04605]
* grm3 (119973599): metabotropic glutamate receptor 3 [K04606]
* 119978492: metabotropic glutamate receptor 4 [K04607]
* 119955806: metabotropic glutamate receptor 6 [K04608]
* 119973148: metabotropic glutamate receptor 7 [K04609]
* 119954973: metabotropic glutamate receptor 8 [K04610]
* gabbr2 (119966235): gamma-aminobutyric acid type B receptor [K04615]
* 119975452: gamma-aminobutyric acid type B receptor [K04615]
* gpr156 (119968923): gamma-aminobutyric acid type B receptor-like [K04617]
* chrna1 (119961887): nicotinic acetylcholine receptor alpha-1 [K04803]
* chrna2b (119965412): nicotinic acetylcholine receptor alpha-2 [K04804]
* 119956785: nicotinic acetylcholine receptor alpha-3 [K04805]
* 119969752: nicotinic acetylcholine receptor alpha-4 [K04806]
* chrna6 (119970142): nicotinic acetylcholine receptor alpha-6 [K04808]
* chrna8 (119970144): nicotinic acetylcholine receptor alpha-7 [K04809]
* chrna9a (119962969): nicotinic acetylcholine receptor alpha-9 [K04810]
* 119958671: nicotinic acetylcholine receptor beta-2 [K04813]
* 119970143: nicotinic acetylcholine receptor beta-3 [K04814]
* 119956913: nicotinic acetylcholine receptor beta-4 [K04815]
* chrnb5a (119970139): nicotinic acetylcholine receptor beta-4 [K04815]
* chrnd (119976377): nicotinic acetylcholine receptor delta [K04816]
* chrne (119958477): nicotinic acetylcholine receptor epsilon [K04817]
* mchr2b (119964260): melanin-concentrating hormone receptor 2 [K05054]
* mchr2a (119967238): melanin-concentrating hormone receptor 2 [K05054]
* lepr (119964219): leptin receptor [K05062]
* ghra (119969952): growth hormone receptor [K05080]
* gabrd (119950700): gamma-aminobutyric acid receptor subunit delta [K05184]
* 119952085: gamma-aminobutyric acid receptor subunit epsilon [K05185]
* gabrg1 (119962947): gamma-aminobutyric acid receptor subunit gamma [K05186]
* 119965350: gamma-aminobutyric acid receptor subunit gamma [K05186]
* gabrg3 (119977067): gamma-aminobutyric acid receptor subunit gamma [K05186]
* 119967181: gamma-aminobutyric acid receptor subunit rho-2-like isoform X1 [K05190]
* 119969029: gamma-aminobutyric acid receptor subunit rho-3-like isoform X1 [K05190]
* 119952305: gamma-aminobutyric acid receptor subunit theta [K05192]
* glra1 (119965383): glycine receptor alpha-1 [K05193]
* 119969204: glycine receptor alpha-2 [K05194]
* glra3 (119970710): glycine receptor alpha-3 [K05195]
* gria1a (119965417): glutamate receptor 1 [K05197]
* gria2b (119963321): glutamate receptor 2 [K05198]
* 119952339: glutamate receptor 3 [K05199]
* 119977194: glutamate receptor 4 [K05200]
* 119969118: glutamate receptor, ionotropic kainate 1 [K05201]
* 119967138: glutamate receptor, ionotropic kainate 2 [K05202]
* 119968589: glutamate receptor, ionotropic kainate 3 [K05203]
* 119954044: glutamate receptor, ionotropic kainate 4 [K05204]
* 119974300: glutamate receptor, ionotropic kainate 5 [K05205]
* grid2 (119963512): glutamate receptor delta-2 subunit [K05207]
* 119965205: glutamate receptor delta-2 subunit [K05207]
* 119955564: glutamate receptor ionotropic, NMDA 1 [K05208]
* grin2aa (119978722): glutamate receptor ionotropic, NMDA 2A [K05209]
* grin2cb (119953451): glutamate receptor ionotropic, NMDA 2C [K05211]
* grin3a (119970132): glutamate receptor ionotropic, NMDA 3A [K05213]
* grin3bb (119953755): glutamate receptor ionotropic, NMDA 3B [K05214]
* p2rx2 (119952814): P2X purinoceptor 2 [K05216]
* 119968052: P2X purinoceptor 3 [K05217]
* 119961814: P2X purinoceptor 4 [K05218]
* 119975139: transient receptor potential cation channel subfamily V member 1 [K05222]
* nmba (119956922): neuromedin B [K05223]
* ccka (119965782): cholecystokinin [K05226]
* pomca (119976886): proopiomelanocortin [K05228]
* npy (119966130): neuropeptide Y [K05232]
* 119976345: somatostatin-1A-like [K05237]
* 119958218: tachykinin 3 [K05240]
* 119963891: arginine vasopressin [K05242]
* 119956557: galanin [K05244]
* gal (119971005): galanin [K05244]
* hcrt (119954298): hypocretin (orexin) neuropeptide [K05246]
* uts2a (119950670): urotensin 2 [K05248]
* nmu (119962904): neuromedin U [K05249]
* 119977693: neuromedin U [K05249]
* 119955066: thyrotropin subunit beta [K05251]
* gnrh3 (119950661): gonadotropin-releasing hormone [K05252]
* 119957481: gonadotropin-releasing hormone [K05252]
* gnrh2 (119963890): gonadotropin-releasing hormone [K05252]
* trh (119973651): thyrotropin-releasing hormone [K05253]
* 119972580: corticotropin-releasing hormone [K05256]
* gcgb (119961982): glucagon [K05259]
* 119968675: pituitary adenylate cyclase-activating polypeptide-like [K05262]
* adcyap1a (119972463): glucagon family neuropeptides-like isoform X1 [K05262]
* mlnl (119978076): motilin [K05265]
* 119969115: motilin receptor [K05266]
* npb (119953687): preproneuropeptide B [K05267]
* 119956418: preproneuropeptide B [K05267]
* 119972515: neuropeptides B/W receptor 1 [K05268]
* prlh (119960898): prolactin-releasing peptide [K05269]
* 119973678: leptin [K05424]
* 119954550: growth hormone [K05438]
* prl2 (119956625): prolactin [K05439]
* nr3c1 (119965285): glucocorticoid receptor [K05771]
* drd5a (119963251): dopamine receptor D5 [K05840]
* drd6b (119979771): dopamine receptor D5 [K05840]
* 119966114: thyroid hormone receptor beta [K08362]
* 119953440: KISS1 receptor [K08374]
* 119957220: KISS1 receptor [K08374]
* kiss1ra (119964500): KISS1 receptor [K08374]
* npbwr2b (119969577): neuropeptides B/W receptor 2 [K08377]
* p2ry11 (119957146): P2Y purinoceptor 11 [K08387]
* 119975768: P2Y purinoceptor 13 [K08388]
* cga (119969215): glycoprotein hormones alpha chain [K08522]
* agt (119967733): angiotensinogen [K09821]
* calca (119971859): calcitonin [K12332]
* pdyn (119969500): proenkephalin B (prodynorphin) [K15840]
* edn1 (119966002): endothelin-1 [K16366]
* pgrmc1 (119951887): (RefSeq) membrane-associated progesterone receptor component 1 [K17278]
* pgrmc2 (119963382): (RefSeq) membrane-associated progesterone receptor component 2 [K17278]
* uts1 (119966827): urocortin [K23142]
* 119966828: urocortin [K23142]
* pth2 (119956510): tuberoinfundibular peptide of 39 residues [K23143]
* apela (119963748): apelin receptor early endogenous ligand [K25355]
* lypd6 (119962110): Ly-6/uPAR domain-containing protein 6 [K25367]
* gpha2 (119958946): glycoprotein hormone alpha-2 [K25483]
* gphb5 (119958378): glycoprotein hormone beta-5 [K25484]
* 119971722: spexin [K25694]
* spx (119973661): spexin [K25694]
* tmem97 (119975023): sigma intracellular receptor 2 [K26171]
